A KEGG organism pathway
Organism: Solidesulfovibrio magneticus (Prokaryotes > Bacteria > Thermodesulfobacteriota > Solidesulfovibrio)
Genes are placed on KEGG's reference pathway by orthology. The organism may not use every step.

Reactions:
- O-Phospho-4-hydroxy-L-threonine => 2-Amino-3-oxo-4-phosphonooxybutyrate. O-Phospho-4-hydroxy-L-threonine + NAD+ <=> 2-Amino-3-oxo-4-phosphonooxybutyrate + NADH + H+ (R05681, EC 1.1.1.262). Catalysed by 4-hydroxythreonine-4-phosphate dehydrogenase: pdxA (DMR_22850).
- 2-Amino-3-oxo-4-phosphonooxybutyrate => 3-Amino-2-oxopropyl phosphate. 2-Amino-3-oxo-4-phosphonooxybutyrate <=> 3-Amino-2-oxopropyl phosphate + CO2 (R07406, EC 1.1.1.262). Catalysed by 4-hydroxythreonine-4-phosphate dehydrogenase: pdxA.
- 3-Amino-2-oxopropyl phosphate => Pyridoxine phosphate. 3-Amino-2-oxopropyl phosphate + 1-Deoxy-D-xylulose 5-phosphate <=> Pyridoxine phosphate + Orthophosphate + 2 H2O (R05838, EC 2.6.99.2). Catalysed by pyridoxine 5-phosphate synthase: pdxJ (DMR_27540).
- O-Phospho-4-hydroxy-L-threonine => 4-Hydroxy-L-threonine. O-Phospho-4-hydroxy-L-threonine + H2O <=> 4-Hydroxy-L-threonine + Orthophosphate (R05086, EC 4.2.3.1). Catalysed by threonine synthase: thrC (DMR_26980).

This pathway is Vitamin B6 metabolism - Solidesulfovibrio magneticus.
KEGG pathway dma00750
Class: Metabolism > Metabolism of cofactors and vitamins
